AGORA2 Bacteroides faecis ERR1204043: Thiamine metabolism
Organism: Bacteroides faecis ERR1204043
7 reactions and 8 genes.

1. 4-amino-5-hydroxymethyl-2-methylpyrimidine synthetase (AHMMPS)
   5-amino-1-(5-phospho-D-ribosyl)imidazole + H2O → 4-Amino-5-hydroxymethyl-2-methylpyrimidine + glycolaldehyde + 0.5 O2 + phosphate  (cytosol)
   Genes: ERR1204043.contigs.RAST.CDS.1903

2. hydroxymethylpyrimidine kinase (ATP) (HMPK1), EC 2.7.1.49
   4-Amino-5-hydroxymethyl-2-methylpyrimidine + ATP → 4-Amino-2-methyl-5-phosphomethylpyrimidine + ADP + H+  (cytosol)
   Genes: ERR1204043.contigs.RAST.CDS.3203

3. phosphomethylpyrimidine kinase (PMPK), EC 2.7.4.7
   4-Amino-2-methyl-5-phosphomethylpyrimidine + ATP → 2-Methyl-4-amino-5-hydroxymethylpyrimidine diphosphate + ADP  (cytosol)
   Genes: ERR1204043.contigs.RAST.CDS.3203

4. thiamine-phosphate diphosphorylase (TMPPP), EC 2.5.1.3
   2-Methyl-4-amino-5-hydroxymethylpyrimidine diphosphate + 4-Methyl-5-(2-phosphoethyl)-thiazole + H+ → Diphosphate + Thiamin monophosphate  (cytosol)
   Genes: ERR1204043.contigs.RAST.CDS.1905

5. thiamine-phosphate kinase (TMPK), EC 2.7.4.16
   ATP + Thiamin monophosphate → ADP + Thiamine diphosphate  (cytosol)
   Genes: ERR1204043.contigs.RAST.CDS.1767

6. thiazole phosphate synthesis (THZPSN)
   ATP + L-cysteine + 1-deoxy-D-xylulose 5-phosphate + L-tyrosine → 4-Hydroxy-benzyl alcohol + 4-Methyl-5-(2-phosphoethyl)-thiazole + L-alanine + AMP + CO2 + H2O + H+ + Diphosphate  (cytosol)
   Genes: unknown genes and ERR1204043.contigs.RAST.CDS.1904 and unknown gene and ERR1204043.contigs.RAST.CDS.1906 and ERR1204043.contigs.RAST.CDS.1901

7. Thiamin Pyrophosphokinase (Ec 2.7.6.2) (TMDPK)
   ATP + Thiamin → AMP + H+ + Thiamine diphosphate  (cytosol)
   Genes: ERR1204043.contigs.RAST.CDS.2733

Genes: ERR1204043.contigs.RAST.CDS.1903, ERR1204043.contigs.RAST.CDS.3203, ERR1204043.contigs.RAST.CDS.1904, ERR1204043.contigs.RAST.CDS.1906, ERR1204043.contigs.RAST.CDS.1901, ERR1204043.contigs.RAST.CDS.2733, ERR1204043.contigs.RAST.CDS.1767, ERR1204043.contigs.RAST.CDS.1905